# Riboflavin metabolism - Tomitella fengzijianii
KEGG pathway toy00740
Organism: Tomitella fengzijianii (Prokaryotes > Bacteria > Actinomycetota > Tomitella)
Projected from a reference pathway through KEGG orthologs, so not all of it need apply to this organism.
Class: Metabolism > Metabolism of cofactors and vitamins

## Riboflavin biosynthesis, plants and bacteria, GTP => riboflavin/FMN/FAD (module M00125, partly present)
1) GTP => 2,5-Diamino-6-(5-phospho-D-ribosylamino)pyrimidin-4(3H)-one. GTP + 4 H2O <=> Formate + 2,5-Diamino-6-(5-phospho-D-ribosylamino)pyrimidin-4(3H)-one + 2 Orthophosphate (R00425, EC 3.5.4.25). Catalysed by 3,4-dihydroxy 2-butanone 4-phosphate synthase / GTP cyclohydrolase II: ribB (FO059_00415), FO059_09075.
2) 2,5-Diamino-6-(5-phospho-D-ribosylamino)pyrimidin-4(3H)-one => 5-Amino-6-(5'-phosphoribosylamino)uracil. 2,5-Diamino-6-(5-phospho-D-ribosylamino)pyrimidin-4(3H)-one + H2O <=> 5-Amino-6-(5'-phosphoribosylamino)uracil + Ammonia (R03459, EC 3.5.4.26). Catalysed by diaminohydroxyphosphoribosylaminopyrimidine deaminase / 5-amino-6-(5-phosphoribosylamino)uracil reductase: ribD (FO059_09085).
3) 5-Amino-6-(5'-phosphoribosylamino)uracil => 5-Amino-6-(5'-phospho-D-ribitylamino)uracil. 5-Amino-6-(5'-phospho-D-ribitylamino)uracil + NADP+ <=> 5-Amino-6-(5'-phosphoribosylamino)uracil + NADPH + H+ (R03458, EC 1.1.1.193). Catalysed by diaminohydroxyphosphoribosylaminopyrimidine deaminase / 5-amino-6-(5-phosphoribosylamino)uracil reductase: ribD.
4) 5-Amino-6-(5'-phospho-D-ribitylamino)uracil => 5-Amino-6-(1-D-ribitylamino)uracil. Reaction R07280. No gene is listed for this step.
5) New starting compound: D-Ribulose 5-phosphate => L-3,4-Dihydroxybutan-2-one 4-phosphate. D-Ribulose 5-phosphate <=> L-3,4-Dihydroxybutan-2-one 4-phosphate + Formate (R07281, EC 4.1.99.12). Catalysed by 3,4-dihydroxy 2-butanone 4-phosphate synthase / GTP cyclohydrolase II: ribB, FO059_09075.
6) 5-Amino-6-(1-D-ribitylamino)uracil + L-3,4-Dihydroxybutan-2-one 4-phosphate => 6,7-Dimethyl-8-(D-ribityl)lumazine. 5-Amino-6-(1-D-ribitylamino)uracil + L-3,4-Dihydroxybutan-2-one 4-phosphate <=> 6,7-Dimethyl-8-(D-ribityl)lumazine + 2 H2O + Orthophosphate (R04457, EC 2.5.1.78). Catalysed by 6,7-dimethyl-8-ribityllumazine synthase: FO059_09070.
7) 6,7-Dimethyl-8-(D-ribityl)lumazine => Riboflavin. 2 6,7-Dimethyl-8-(D-ribityl)lumazine <=> Riboflavin + 5-Amino-6-(1-D-ribitylamino)uracil (R00066, EC 2.5.1.9). Catalysed by riboflavin synthase: FO059_09080.
8) Riboflavin => FMN. ATP + Riboflavin <=> ADP + FMN (R00549, EC 2.7.1.26). Catalysed by riboflavin kinase / FMN adenylyltransferase: FO059_10420.
9) FMN => FAD. ATP + FMN <=> Diphosphate + FAD (R00161, EC 2.7.7.2). Catalysed by riboflavin kinase / FMN adenylyltransferase: FO059_10420.

## Further reactions
* Reduced FMN => Dimethylbenzimidazole. Reduced FMN + Oxygen <=> Dimethylbenzimidazole + D-Erythrose 4-phosphate + H2O (R09083, EC 1.13.11.79). Catalysed by 5,6-dimethylbenzimidazole synthase: bluB (FO059_17305).
* FMN => Reduced FMN. Reduced FMN + NADP+ <=> FMN + NADPH + H+ (R05706, EC 1.5.1.38). Catalysed by FMN reductase: FO059_17150.
